Clusters of the STRING functional association network
Organism: Sinorhizobium americanum

Histidine biosynthetic process, and Phenylalanine metabolism: hisE (phosphoribosyl-ATP pyrophosphatase HisE); hisF (Imidazole glycerol phosphate synthase subunit HisF); hisA (1-(5-phosphoribosyl)-5-[(5- phosphoribosylamino)methylideneamino] imid); hisH (Imidazole glycerol phosphate synthase subunit HisH); hisB (Imidazoleglycerol-phosphate dehydratase HisB); pheA (Prephenate dehydratase); tatA (Tyrosine aminotransferase TatA); APG89698.1 (acyl-CoA N-acyltransferase, GNAT family protein); hisD (Histidinol dehydrogenase); dadA (D-amino acid dehydrogenase small subunit DadA); hisS (histidine--tRNA ligase HisS); hisZ (ATP phosphoribosyltransferase regulatory subunit HisZ); hisG (ATP phosphoribosyltransferase catalytic subunit); hisC (Histidinol-phosphate aminotransferase); sdaA (L-serine dehydratase SdaA); hisI (phosphoribosyl-AMP cyclohydrolase HisI); dat (D-alanine aminotransferase Dat); APG91676.1 (Phosphoserine phosphatase); aatA (Aspartate aminotransferase A); tyrC (Cyclohexadienyl dehydrogenase); hisC-2 (Histidinol-phosphate aminotransferase); dadA-2 (D-amino acid dehydrogenase small subunit DadA); hpd (4-hydroxyphenylpyruvate dioxygenase); hisC-3 (Histidinol-phosphate aminotransferase); aatB (Aspartate aminotransferase B)
Novobiocin biosynthesis, and D-amino acid metabolic process: pheA (Prephenate dehydratase); tatA (Tyrosine aminotransferase TatA); APG89698.1 (acyl-CoA N-acyltransferase, GNAT family protein); dadA (D-amino acid dehydrogenase small subunit DadA); hisC (Histidinol-phosphate aminotransferase); dat (D-alanine aminotransferase Dat); aatA (Aspartate aminotransferase A); tyrC (Cyclohexadienyl dehydrogenase); hisC-2 (Histidinol-phosphate aminotransferase); dadA-2 (D-amino acid dehydrogenase small subunit DadA); hpd (4-hydroxyphenylpyruvate dioxygenase); hisC-3 (Histidinol-phosphate aminotransferase); aatB (Aspartate aminotransferase B)
Novobiocin biosynthesis: pheA (Prephenate dehydratase); hisC (Histidinol-phosphate aminotransferase); aatA (Aspartate aminotransferase A); tyrC (Cyclohexadienyl dehydrogenase); hisC-2 (Histidinol-phosphate aminotransferase); hisC-3 (Histidinol-phosphate aminotransferase); aatB (Aspartate aminotransferase B)
D-amino acid metabolic process, and Oxidoreductase activity, acting on single donors with incorporation of molecular oxygen, incorporation of two atoms of oxygen: tatA (Tyrosine aminotransferase TatA); dadA (D-amino acid dehydrogenase small subunit DadA); dat (D-alanine aminotransferase Dat); dadA-2 (D-amino acid dehydrogenase small subunit DadA); hpd (4-hydroxyphenylpyruvate dioxygenase)
Histidine biosynthesis: hisE (phosphoribosyl-ATP pyrophosphatase HisE); hisF (Imidazole glycerol phosphate synthase subunit HisF); hisA (1-(5-phosphoribosyl)-5-[(5- phosphoribosylamino)methylideneamino] imid); hisH (Imidazole glycerol phosphate synthase subunit HisH); hisB (Imidazoleglycerol-phosphate dehydratase HisB); hisD (Histidinol dehydrogenase); hisS (histidine--tRNA ligase HisS); hisZ (ATP phosphoribosyltransferase regulatory subunit HisZ); hisG (ATP phosphoribosyltransferase catalytic subunit); hisI (phosphoribosyl-AMP cyclohydrolase HisI)
Histidine biosynthesis: hisE (phosphoribosyl-ATP pyrophosphatase HisE); hisF (Imidazole glycerol phosphate synthase subunit HisF); hisA (1-(5-phosphoribosyl)-5-[(5- phosphoribosylamino)methylideneamino] imid); hisH (Imidazole glycerol phosphate synthase subunit HisH); hisI (phosphoribosyl-AMP cyclohydrolase HisI)
Aromatic amino acid biosynthesis, and Chorismate mutase type II: aroE (Shikimate dehydrogenase); trpF (N-(5'-phosphoribosyl)anthranilate isomerase TrpF); trpB (Tryptophan synthase subunit beta); trpA (Tryptophan synthase subunit alpha); aroA (3-phosphoshikimate 1-carboxyvinyltransferase AroA); APG89878.1 (Isochorismate pyruvate-lyase); aroC (Chorismate synthase AroC); aroQ (3-dehydroquinate dehydratase); trpC (Indole-3-glycerol phosphate synthase TrpC); trpD (Anthranilate phosphoribosyltransferase TrpD); aroH (Phospho-2-dehydro-3-deoxyheptonate aldolase AroH); trpE (Anthranilate synthase); aroB (3-dehydroquinate synthase AroB); aroK (Shikimate kinase AroK); APG92482.1 (Oligoendopeptidase F); pabB (Para-aminobenzoate synthase component 1); APG92484.1 (Aminotransferase, class IV); cya-23 (Adenylate cyclase); APG92875.1 (Chorismate mutase)
Aromatic amino acid biosynthesis: aroE (Shikimate dehydrogenase); trpF (N-(5'-phosphoribosyl)anthranilate isomerase TrpF); trpB (Tryptophan synthase subunit beta); trpA (Tryptophan synthase subunit alpha); aroA (3-phosphoshikimate 1-carboxyvinyltransferase AroA); aroC (Chorismate synthase AroC); aroQ (3-dehydroquinate dehydratase); trpC (Indole-3-glycerol phosphate synthase TrpC); trpD (Anthranilate phosphoribosyltransferase TrpD); trpE (Anthranilate synthase); aroB (3-dehydroquinate synthase AroB); aroK (Shikimate kinase AroK)
Chorismate biosynthetic process: aroE (Shikimate dehydrogenase); aroA (3-phosphoshikimate 1-carboxyvinyltransferase AroA); aroC (Chorismate synthase AroC); aroB (3-dehydroquinate synthase AroB); aroK (Shikimate kinase AroK)
Tryptophan biosynthesis: trpF (N-(5'-phosphoribosyl)anthranilate isomerase TrpF); trpB (Tryptophan synthase subunit beta); trpA (Tryptophan synthase subunit alpha); trpC (Indole-3-glycerol phosphate synthase TrpC); trpD (Anthranilate phosphoribosyltransferase TrpD); trpE (Anthranilate synthase)
Glutamine family amino acid biosynthetic process, and Lysine biosynthesis: dapB (Dihydrodipicolinate reductase DapB); argB (Acetylglutamate kinase ArgB); putA (Bifunctional proline dehydrogenase/pyrroline-5-carboxylate dehydrogena); argD (Acetylornithine aminotransferase ArgD); argF (Ornithine carbamoyltransferase ArgF); pleC (Non-motile and phage-resistance protein PleC); proC (Pyrroline-5-carboxylate reductase protein ProC); dapA (Dihydrodipicolinate synthase DapA); argC (N-acetyl-gamma-glutamyl-phosphate reductase ArgC); glnA (Glutamine synthetase); glsA (Glutaminase); murI (Glutamate racemase); dapA-3 (Dihydrodipicolinate synthase DapA); glnA-2 (Glutamine synthetase); prr (Gamma-aminobutyraldehyde dehydrogenase Prr); ald-3 (Aldehyde dehydrogenase); lysC (Aspartokinase LysC); argJ (Bifunctional ornithine acetyltransferase/N-acetylglutamate synthase pr); argH (Argininosuccinate lyase ArgH); lysA (Diaminopimelate decarboxylase LysA); dapA-4 (Dihydrodipicolinate synthase DapA); arcA (Arginine deiminase); gltB (Glutamate synthase [NADPH] small subunit); gltB-2 (Ferredoxin-dependent glutamate synthase 1); arcB (Arginase ArcB); rocD (Ornithine aminotransferase RocD); APG92787.1 (Acetyltransferase); APG92788.1 (Acetyltransferase); proB (Glutamate 5-kinase); proA (Gamma-glutamyl phosphate reductase); argG (Argininosuccinate synthase ArgG); dapF (Diaminopimelate epimerase DapF); gabD-2 (Succinate-semialdehyde dehydrogenase [NADP+]); asd (Aspartate-semialdehyde dehydrogenase Asd); gdhB (NAD-specific glutamate dehydrogenase GdhB)
Arginine metabolic process, and Monobactam biosynthesis: dapB (Dihydrodipicolinate reductase DapB); argB (Acetylglutamate kinase ArgB); argD (Acetylornithine aminotransferase ArgD); argF (Ornithine carbamoyltransferase ArgF); dapA (Dihydrodipicolinate synthase DapA); argC (N-acetyl-gamma-glutamyl-phosphate reductase ArgC); dapA-3 (Dihydrodipicolinate synthase DapA); lysC (Aspartokinase LysC); argJ (Bifunctional ornithine acetyltransferase/N-acetylglutamate synthase pr); argH (Argininosuccinate lyase ArgH); lysA (Diaminopimelate decarboxylase LysA); dapA-4 (Dihydrodipicolinate synthase DapA); arcA (Arginine deiminase); arcB (Arginase ArcB); rocD (Ornithine aminotransferase RocD); argG (Argininosuccinate synthase ArgG); dapF (Diaminopimelate epimerase DapF); asd (Aspartate-semialdehyde dehydrogenase Asd)
Arginine biosynthesis, and Ornithine metabolic process: argB (Acetylglutamate kinase ArgB); argD (Acetylornithine aminotransferase ArgD); argF (Ornithine carbamoyltransferase ArgF); argC (N-acetyl-gamma-glutamyl-phosphate reductase ArgC); argJ (Bifunctional ornithine acetyltransferase/N-acetylglutamate synthase pr); argH (Argininosuccinate lyase ArgH); arcA (Arginine deiminase); argG (Argininosuccinate synthase ArgG)
Monobactam biosynthesis: dapB (Dihydrodipicolinate reductase DapB); dapA (Dihydrodipicolinate synthase DapA); dapA-3 (Dihydrodipicolinate synthase DapA); lysC (Aspartokinase LysC); dapA-4 (Dihydrodipicolinate synthase DapA); asd (Aspartate-semialdehyde dehydrogenase Asd)
Mixed, incl. Glutamine family amino acid biosynthetic process, and Spermine catabolic process: putA (Bifunctional proline dehydrogenase/pyrroline-5-carboxylate dehydrogena); pleC (Non-motile and phage-resistance protein PleC); proC (Pyrroline-5-carboxylate reductase protein ProC); glnA (Glutamine synthetase); glsA (Glutaminase); murI (Glutamate racemase); glnA-2 (Glutamine synthetase); prr (Gamma-aminobutyraldehyde dehydrogenase Prr); ald-3 (Aldehyde dehydrogenase); gltB (Glutamate synthase [NADPH] small subunit); gltB-2 (Ferredoxin-dependent glutamate synthase 1); APG92787.1 (Acetyltransferase); APG92788.1 (Acetyltransferase); proB (Glutamate 5-kinase); proA (Gamma-glutamyl phosphate reductase); gabD-2 (Succinate-semialdehyde dehydrogenase [NADP+]); gdhB (NAD-specific glutamate dehydrogenase GdhB)
Glutamate metabolic process, and Ammonia ligase activity: putA (Bifunctional proline dehydrogenase/pyrroline-5-carboxylate dehydrogena); pleC (Non-motile and phage-resistance protein PleC); glnA (Glutamine synthetase); glnA-2 (Glutamine synthetase); prr (Gamma-aminobutyraldehyde dehydrogenase Prr); ald-3 (Aldehyde dehydrogenase); gltB (Glutamate synthase [NADPH] small subunit); gltB-2 (Ferredoxin-dependent glutamate synthase 1); gabD-2 (Succinate-semialdehyde dehydrogenase [NADP+]); gdhB (NAD-specific glutamate dehydrogenase GdhB)
Oxidoreductase activity, acting on the CH-NH2 group of donors, NAD or NADP as acceptor, and Ammonia ligase activity: glnA (Glutamine synthetase); glnA-2 (Glutamine synthetase); gltB (Glutamate synthase [NADPH] small subunit); gltB-2 (Ferredoxin-dependent glutamate synthase 1); gdhB (NAD-specific glutamate dehydrogenase GdhB)
Proline biosynthesis, and Spermine catabolic process: proC (Pyrroline-5-carboxylate reductase protein ProC); APG92787.1 (Acetyltransferase); APG92788.1 (Acetyltransferase); proB (Glutamate 5-kinase); proA (Gamma-glutamyl phosphate reductase)
Nucleoside monophosphate metabolic process, and Ribonucleoside-diphosphate reductase activity: folC (Bifunctional folylpolyglutamate synthase/dihydrofolate synthase FolC); guaA (GMP synthase); pyrF (Orotidine 5'-phosphate decarboxylase PyrF); dut (Deoxyuridine 5'-triphosphate nucleotidohydrolase Dut); rdgB (Nucleoside-triphosphatase); pyrC (Dihydroorotase PyrC); pyrE (Orotate phosphoribosyltransferase PyrE); dcd (2'-deoxycytidine 5'-triphosphate deaminase protein Dcd); pyrD (Dihydroorotate dehydrogenase (quinone)); guaB (Inosine-5'-monophosphate dehydrogenase GuaB); purD (Phosphoribosylamine--glycine ligase PurD); APG90290.1 (Hypothetical protein); purF (Amidophosphoribosyltransferase PurF); APG90504.1 (Colicin V production protein); gmk (Guanylate kinase Gmk); ndk (Nucleoside diphosphate kinase Ndk); purN (Phosphoribosylglycinamide formyltransferase PurN); purM (Phosphoribosylformylglycinamidine cyclo-ligase PurM); pyrC-2 (Dihydroorotase PyrC); pyrB (Aspartate carbamoyltransferase PyrB); pyrG (CTP synthase PyrG); gpt (Xanthine phosphoribosyltransferase Gpt); purB (Adenylosuccinate lyase PurB); nrdJ (Vitamin B12-dependent ribonucleotide reductase NrdJ); carB (Carbamoyl-phosphate synthase large subunit); tmk (Thymidylate kinase Tmk); purC (Phosphoribosylaminoimidazole-succinocarboxamide synthase PurC); purS (Phosphoribosylformylglycinamidine synthase subunit PurS); purQ (Phosphoribosylformylglycinamidine synthase 1); purL (Phosphoribosylformylglycinamidine synthase 2); folA (Dihydrofolate reductase); thyA (Thymidylate synthase ThyA); carA (Carbamoyl-phosphate synthase small subunit); apt (Adenine phosphoribosyltransferase Apt); tdk (Thymidine kinase Tdk); hpt (Hypoxanthine-guanine phosphoribosyltransferase Hpt); purA (Adenylosuccinate synthetase PurA); purE (N5-carboxyaminoimidazole ribonucleotide mutase PurE); purK (N5-carboxyaminoimidazole ribonucleotide synthase PurK); APG92720.1 (Xanthine-uracil permease); APG92771.1 (Glutamine amidotransferase); purH (Bifunctional phosphoribosylaminoimidazolecarboxamide formyltransferase)
Ribonucleoside monophosphate metabolic process: guaA (GMP synthase); pyrF (Orotidine 5'-phosphate decarboxylase PyrF); rdgB (Nucleoside-triphosphatase); pyrC (Dihydroorotase PyrC); pyrE (Orotate phosphoribosyltransferase PyrE); pyrD (Dihydroorotate dehydrogenase (quinone)); guaB (Inosine-5'-monophosphate dehydrogenase GuaB); purD (Phosphoribosylamine--glycine ligase PurD); purF (Amidophosphoribosyltransferase PurF); APG90504.1 (Colicin V production protein); gmk (Guanylate kinase Gmk); purN (Phosphoribosylglycinamide formyltransferase PurN); purM (Phosphoribosylformylglycinamidine cyclo-ligase PurM); pyrC-2 (Dihydroorotase PyrC); pyrB (Aspartate carbamoyltransferase PyrB); gpt (Xanthine phosphoribosyltransferase Gpt); purB (Adenylosuccinate lyase PurB); carB (Carbamoyl-phosphate synthase large subunit); purC (Phosphoribosylaminoimidazole-succinocarboxamide synthase PurC); purS (Phosphoribosylformylglycinamidine synthase subunit PurS); purQ (Phosphoribosylformylglycinamidine synthase 1); purL (Phosphoribosylformylglycinamidine synthase 2); carA (Carbamoyl-phosphate synthase small subunit); apt (Adenine phosphoribosyltransferase Apt); hpt (Hypoxanthine-guanine phosphoribosyltransferase Hpt); purA (Adenylosuccinate synthetase PurA); purE (N5-carboxyaminoimidazole ribonucleotide mutase PurE); purK (N5-carboxyaminoimidazole ribonucleotide synthase PurK); APG92720.1 (Xanthine-uracil permease); APG92771.1 (Glutamine amidotransferase); purH (Bifunctional phosphoribosylaminoimidazolecarboxamide formyltransferase)
Purine nucleoside monophosphate metabolic process: guaA (GMP synthase); rdgB (Nucleoside-triphosphatase); guaB (Inosine-5'-monophosphate dehydrogenase GuaB); purD (Phosphoribosylamine--glycine ligase PurD); purF (Amidophosphoribosyltransferase PurF); APG90504.1 (Colicin V production protein); gmk (Guanylate kinase Gmk); purN (Phosphoribosylglycinamide formyltransferase PurN); purM (Phosphoribosylformylglycinamidine cyclo-ligase PurM); gpt (Xanthine phosphoribosyltransferase Gpt); purB (Adenylosuccinate lyase PurB); purC (Phosphoribosylaminoimidazole-succinocarboxamide synthase PurC); purS (Phosphoribosylformylglycinamidine synthase subunit PurS); purQ (Phosphoribosylformylglycinamidine synthase 1); purL (Phosphoribosylformylglycinamidine synthase 2); apt (Adenine phosphoribosyltransferase Apt); hpt (Hypoxanthine-guanine phosphoribosyltransferase Hpt); purA (Adenylosuccinate synthetase PurA); purE (N5-carboxyaminoimidazole ribonucleotide mutase PurE); purK (N5-carboxyaminoimidazole ribonucleotide synthase PurK); APG92771.1 (Glutamine amidotransferase); purH (Bifunctional phosphoribosylaminoimidazolecarboxamide formyltransferase)
De novo IMP biosynthetic process: purD (Phosphoribosylamine--glycine ligase PurD); purF (Amidophosphoribosyltransferase PurF); purN (Phosphoribosylglycinamide formyltransferase PurN); purM (Phosphoribosylformylglycinamidine cyclo-ligase PurM); purS (Phosphoribosylformylglycinamidine synthase subunit PurS); purQ (Phosphoribosylformylglycinamidine synthase 1); purL (Phosphoribosylformylglycinamidine synthase 2); purE (N5-carboxyaminoimidazole ribonucleotide mutase PurE); purK (N5-carboxyaminoimidazole ribonucleotide synthase PurK); purH (Bifunctional phosphoribosylaminoimidazolecarboxamide formyltransferase)
De novo IMP biosynthetic process: purD (Phosphoribosylamine--glycine ligase PurD); purF (Amidophosphoribosyltransferase PurF); purN (Phosphoribosylglycinamide formyltransferase PurN); purM (Phosphoribosylformylglycinamidine cyclo-ligase PurM); purH (Bifunctional phosphoribosylaminoimidazolecarboxamide formyltransferase)
GMP biosynthetic process, and XTP diphosphatase activity: guaA (GMP synthase); rdgB (Nucleoside-triphosphatase); guaB (Inosine-5'-monophosphate dehydrogenase GuaB); gpt (Xanthine phosphoribosyltransferase Gpt); APG92771.1 (Glutamine amidotransferase)
Pyrimidine biosynthesis: pyrF (Orotidine 5'-phosphate decarboxylase PyrF); pyrE (Orotate phosphoribosyltransferase PyrE); pyrC-2 (Dihydroorotase PyrC); pyrB (Aspartate carbamoyltransferase PyrB); carB (Carbamoyl-phosphate synthase large subunit); carA (Carbamoyl-phosphate synthase small subunit)
Ribosome: rpsO (30S ribosomal protein S15); efp (Elongation factor P); rpsA (30S ribosomal protein S1); rpmI (50S ribosomal protein L35); rplT (50S ribosomal protein L20); rpsT (30S ribosomal protein S20); rpmH (50S ribosomal protein L34); infA (Translation initiation factor IF-1); rplI (50S ribosomal protein L9); rpsR (30S ribosomal protein S18); rpsF (30S ribosomal protein S6); rpsI (30S ribosomal protein S9); rplM (50S ribosomal protein L13); rpmG (50S ribosomal protein L33); tuf (Elongation factor Tu); rplK (50S ribosomal protein L11); rplA (50S ribosomal protein L1); rplJ (50S ribosomal protein L10); rplL (50S ribosomal protein L7/L12); rpsL (30S ribosomal protein S12); rpsG (30S ribosomal protein S7); fusA (Elongation factor G); rpsJ (30S ribosomal protein S10); rplC (50S ribosomal protein L3); rplD (50S ribosomal protein L4); rplW (50S ribosomal protein L23); rplB (50S ribosomal protein L2); rpsS (30S ribosomal protein S19); rplV (50S ribosomal protein L22); rpsC (30S ribosomal protein S3); rplP (50S ribosomal protein L16); rpmC (50S ribosomal protein L29); rpsQ (30S ribosomal protein S17); rplN (50S ribosomal protein L14); rplX (50S ribosomal protein L24); rplE (50S ribosomal protein L5); rpsN (30S ribosomal protein S14); rpsH (30S ribosomal protein S8); rplF (50S ribosomal protein L6); rplR (50S ribosomal protein L18); rpsE (30S ribosomal protein S5); rpmD (50S ribosomal protein L30); rplO (50S ribosomal protein L15); secY (Protein translocase subunit SecY); rpsM (30S ribosomal protein S13); rpsK (30S ribosomal protein S11); rplQ (50S ribosomal protein L17); rpsB (30S ribosomal protein S2); rpsD (30S ribosomal protein S4); rplY (50S ribosomal protein L25); rpmB (50S ribosomal protein L28); rpmE (50S ribosomal protein L31); rpmJ (50S ribosomal protein L36); rpsU (30S ribosomal protein S21); rplU (50S ribosomal protein L21); rpmA (50S ribosomal protein L27); rplS (50S ribosomal protein L19); rpsP (30S ribosomal protein S16); rpmF (50S ribosomal protein L32)
Pyrimidine nucleoside triphosphate metabolic process, and DNA synthesis: folC (Bifunctional folylpolyglutamate synthase/dihydrofolate synthase FolC); dut (Deoxyuridine 5'-triphosphate nucleotidohydrolase Dut); dcd (2'-deoxycytidine 5'-triphosphate deaminase protein Dcd); APG90290.1 (Hypothetical protein); ndk (Nucleoside diphosphate kinase Ndk); pyrG (CTP synthase PyrG); nrdJ (Vitamin B12-dependent ribonucleotide reductase NrdJ); tmk (Thymidylate kinase Tmk); folA (Dihydrofolate reductase); thyA (Thymidylate synthase ThyA); tdk (Thymidine kinase Tdk)
Deoxyribonucleotide biosynthetic process, and DNA synthesis: dut (Deoxyuridine 5'-triphosphate nucleotidohydrolase Dut); APG90290.1 (Hypothetical protein); nrdJ (Vitamin B12-dependent ribonucleotide reductase NrdJ); tmk (Thymidylate kinase Tmk); tdk (Thymidine kinase Tdk)
Purine metabolism: cdd (Cytidine deaminase Cdd); punA (Purine nucleoside phosphorylase 1); deoA (Thymidine phosphorylase DeoA); upp (Uracil phosphoribosyltransferase); APG89456.1 (Adenine deaminase); rihA (Pyrimidine-specific ribonucleoside hydrolase RihA); amn (AMP nucleosidase Amn); APG90593.1 (Xanthine dehydrogenase YagR molybdenum-binding subunit YagR); APG90594.1 (Hydroxylase molybdopterin-containing subunit); APG90595.1 (Periplasmic aromatic aldehyde oxidoreductase, iron-sulfur subunit YagT); APG90956.1 (Deoxyguanosinetriphosphate triphosphohydrolase-like protein); surE (Stationary phase survival protein SurE); cpdB (Bifunctional 2',3'-cyclic nucleotide 2'-phosphodiesterase/3'-nucleotid); ade (Adenine deaminase 1); xdhA (Xanthine dehydrogenase); xdhA-2 (Xanthine dehydrogenase molybdenum-binding subunit XdhA); guaD (Guanine deaminase GuaD); APG92489.1 (5'-nucleotidase); rihB (Pyrimidine-specific ribonucleoside hydrolase RihB)
Mixed, incl. Pyrimidine nucleoside metabolic process, and dGTP metabolic process: cdd (Cytidine deaminase Cdd); punA (Purine nucleoside phosphorylase 1); deoA (Thymidine phosphorylase DeoA); upp (Uracil phosphoribosyltransferase); APG90956.1 (Deoxyguanosinetriphosphate triphosphohydrolase-like protein); surE (Stationary phase survival protein SurE)
Ribosome: rpsO (30S ribosomal protein S15); rpmI (50S ribosomal protein L35); rplT (50S ribosomal protein L20); infA (Translation initiation factor IF-1); rplI (50S ribosomal protein L9); rpsR (30S ribosomal protein S18); rpsF (30S ribosomal protein S6); rpsI (30S ribosomal protein S9); rplM (50S ribosomal protein L13); rpmG (50S ribosomal protein L33); rplK (50S ribosomal protein L11); rplA (50S ribosomal protein L1); rplJ (50S ribosomal protein L10); rplL (50S ribosomal protein L7/L12); rpsL (30S ribosomal protein S12); rpsG (30S ribosomal protein S7); fusA (Elongation factor G); rpsJ (30S ribosomal protein S10); rplC (50S ribosomal protein L3); rplD (50S ribosomal protein L4); rplW (50S ribosomal protein L23); rplB (50S ribosomal protein L2); rpsS (30S ribosomal protein S19); rplV (50S ribosomal protein L22); rpsC (30S ribosomal protein S3); rplP (50S ribosomal protein L16); rpmC (50S ribosomal protein L29); rpsQ (30S ribosomal protein S17); rplN (50S ribosomal protein L14); rplX (50S ribosomal protein L24); rplE (50S ribosomal protein L5); rpsN (30S ribosomal protein S14); rpsH (30S ribosomal protein S8); rplF (50S ribosomal protein L6); rplR (50S ribosomal protein L18); rpsE (30S ribosomal protein S5); rpmD (50S ribosomal protein L30); rplO (50S ribosomal protein L15); secY (Protein translocase subunit SecY); rpsM (30S ribosomal protein S13); rpsK (30S ribosomal protein S11); rplQ (50S ribosomal protein L17); rpsB (30S ribosomal protein S2); rpsD (30S ribosomal protein S4); rplY (50S ribosomal protein L25); rpmB (50S ribosomal protein L28); rpmE (50S ribosomal protein L31); rpmJ (50S ribosomal protein L36); rplU (50S ribosomal protein L21); rpmA (50S ribosomal protein L27); rplS (50S ribosomal protein L19); rpsP (30S ribosomal protein S16); rpmF (50S ribosomal protein L32)
Aldehyde oxidase/xanthine dehydrogenase, and Guanine metabolic process: APG90593.1 (Xanthine dehydrogenase YagR molybdenum-binding subunit YagR); APG90594.1 (Hydroxylase molybdopterin-containing subunit); APG90595.1 (Periplasmic aromatic aldehyde oxidoreductase, iron-sulfur subunit YagT); xdhA (Xanthine dehydrogenase); xdhA-2 (Xanthine dehydrogenase molybdenum-binding subunit XdhA); guaD (Guanine deaminase GuaD)
rRNA-binding: rpsO (30S ribosomal protein S15); infA (Translation initiation factor IF-1); rplJ (50S ribosomal protein L10); rpsL (30S ribosomal protein S12); rpsG (30S ribosomal protein S7); fusA (Elongation factor G); rpsJ (30S ribosomal protein S10); rplC (50S ribosomal protein L3); rplD (50S ribosomal protein L4); rplW (50S ribosomal protein L23); rplB (50S ribosomal protein L2); rpsS (30S ribosomal protein S19); rplV (50S ribosomal protein L22); rpsC (30S ribosomal protein S3); rplP (50S ribosomal protein L16); rpmC (50S ribosomal protein L29); rpsQ (30S ribosomal protein S17); rplN (50S ribosomal protein L14); rplX (50S ribosomal protein L24); rplE (50S ribosomal protein L5); rpsN (30S ribosomal protein S14); rpsH (30S ribosomal protein S8); rplF (50S ribosomal protein L6); rplR (50S ribosomal protein L18); rpsE (30S ribosomal protein S5); rpmD (50S ribosomal protein L30); rplO (50S ribosomal protein L15); rpsM (30S ribosomal protein S13); rpsK (30S ribosomal protein S11); rpsB (30S ribosomal protein S2); rpsD (30S ribosomal protein S4)
Mixed, incl. Nicotinate and nicotinamide metabolism, and Riboflavin metabolism: coaA (Pantothenate kinase CoaA); nudC (NADH pyrophosphatase NudC); coaB (Coenzyme A biosynthesis bifunctional phosphopantothenoylcysteine synth); pncA (Pyrazinamidase/nicotinamidase PncA); pncB (Nicotinate phosphoribosyltransferase PncB); ribF (Riboflavin biosynthesis protein RibF); ribB (Riboflavin biosynthesis protein RibBA); nadB (L-aspartate oxidase NadB); nadC (Nicotinate-nucleotide pyrophosphorylase); nrdR (Transcriptional repressor NrdR); ribD (Riboflavin biosynthesis protein RibD); ribE (Riboflavin synthase subunit alpha); ribH (6,7-dimethyl-8-ribityllumazine synthase); ppnK (Inorganic polyphosphate/ATP-NAD kinase PpnK); folE (GTP cyclohydrolase); cinA (Competence/damage-inducible protein CinA); mazG (Nucleoside triphosphate pyrophosphohydrolase MazG); sthA (Soluble pyridine nucleotide transhydrogenase SthA); APG91023.1 (NTP pyrophosphohydrolase including oxidative damage repair enzyme); APG91048.1 (Molybdenum cofactor biosynthesis protein); coaD (Phosphopantetheine adenylyltransferase CoaD); APG91322.1 (Hypothetical protein); folK (2-amino-4-hydroxy-6- hydroxymethyldihydropteridine pyrophosphokinase); folB (Dihydroneopterin aldolase FolB); sul (Dihydropteroate synthase Sul); APG91326.1 (Hypothetical protein); nadE (Glutamine-dependent NAD(+) synthetase NadE); panB (3-methyl-2-oxobutanoate hydroxymethyltransferase); panC (Pantothenate synthetase PanC); ribH-2 (6,7-dimethyl-8-ribityllumazine synthase 2); pntB (NAD(P) transhydrogenase subunit beta); pntB-2 (NAD(P) transhydrogenase subunit alpha part 2); pntA (NAD(P) transhydrogenase subunit alpha part 1); phoD (Alkaline phosphatase D); nadD (Nicotinate-nucleotide adenylyltransferase NadD)
